EMBL GEMs Desulfovibrio fairfieldensis CCUG 45958: Nitrogen metabolism
Organism: Desulfovibrio fairfieldensis CCUG 45958
9 reactions and 6 genes.
The model file names no subsystems; reactions are grouped by the subsystem or pathway that their identifiers have in BiGG, VMH, KEGG or MetaCyc, so a group may be only a fragment of its pathway.

1. Allantoinase, EC 3.5.2.5
   Allantoin + H2O → Allantoate + H+  (cytosol)

2. Ferredoxin-nitrate reductase, EC 1.7.7.2
   2 H+ + Nitrate + 2 Reduced ferredoxin → H2O + Nitrite + 2 Oxidized ferredoxin  (cytosol)
   Genes: WP_062251801.1

3. Nitric oxide reductase (rubredoxin)
   2 H+ + 2 Nitric oxide + 2 Rubredoxin reduced → H2O + Nitrous oxide + 2 Rubredoxin oxidized  (cytosol)
   Genes: WP_008682201.1 and WP_062251808.1

4. Nitrous oxide reductase (nadh), EC 1.7.99.6
   H+ + Nitrous oxide + NADH → H2O + NAD+ + Nitrogen  (cytosol)
   Genes: WP_062253448.1

5. Nitrogenase
   16 ATP + 16 H2O + 4 Ferredoxin (reduced form 4:2) + Nitrogen → 16 ADP + 6 H+ + H2 + 2 Ammonium + 16 Phosphate + 4 Ferredoxin (oxidized form 4:2)  (cytosol)

6. Nitrite Reductase (Ubiquinole-8, periplasm)
   3 Ubiquinol-8 [cytosol] + 2 H+ [periplasm] + Nitrite [periplasm] → 3 Ubiquinone-8 [cytosol] + 2 H2O [periplasm] + Ammonium [periplasm]

7. Nitrite Reductase (Menaquinole-8, periplasm)
   3 Menaquinol 8 [cytosol] + 2 H+ [periplasm] + Nitrite [periplasm] → 3 Menaquinone 8 [cytosol] + 2 H2O [periplasm] + Ammonium [periplasm]

8. Nitrite reductase (cytochrome) periplasmic
   8 H+ + Nitrite + 6 Periplasmic cytochromes c type - reduced → 2 H2O + Ammonium + 6 Periplasmic cytochromes c type oxidized  (periplasm)
   Genes: WP_062254089.1

9. Ureidoglycolate hydrolase, EC 3.5.3.19
   2 H+ + H2O + (-)-Ureidoglycolate → CO2 + Glyoxylate + 2 Ammonium  (cytosol)
   Genes: WP_062252753.1

Genes: WP_062253448.1, WP_062251801.1, WP_008682201.1, WP_062251808.1, WP_062254089.1, WP_062252753.1